# RNA polymerase - Methanobacterium subterraneum
KEGG pathway msub03020
Organism: Methanobacterium subterraneum (Prokaryotes > Archaea > Methanobacteriota > Methanobacterium)
The steps and any description are KEGG's general ones. This genome's genes are matched to them by orthology.
Class: Genetic Information Processing > Transcription

Genes:
- BK009_10960: DNA-directed RNA polymerase subunit B [K03044; EC 2.7.7.6]
- BK009_10955: DNA-directed RNA polymerase subunit B'' [K03045; EC 2.7.7.6]
- BK009_10965: DNA-directed RNA polymerase subunit A' [K03041; EC 2.7.7.6]
- BK009_10970: DNA-directed RNA polymerase subunit A'' [K03042; EC 2.7.7.6]
- BK009_04720: DNA-directed RNA polymerase subunit D [K03047; EC 2.7.7.6]
- BK009_08825: DNA-directed RNA polymerase subunit L [K03056; EC 2.7.7.6]
- BK009_05920: DNA-directed RNA polymerase [K03049; EC 2.7.7.6]
- BK009_08860: DNA-directed RNA polymerase subunit F [K03051; EC 2.7.7.6]
- BK009_10950: DNA-directed RNA polymerase subunit H [K03053; EC 2.7.7.6]
- BK009_04690: DNA-directed RNA polymerase subunit K [K03055; EC 2.7.7.6]
- BK009_04700: DNA-directed RNA polymerase subunit N [K03058; EC 2.7.7.6]
